A KEGG organism pathway
Organism: Streptomyces cadmiisoli (Prokaryotes > Bacteria > Actinomycetota > Streptomyces)
Projected from a reference pathway through KEGG orthologs, so not all of it need apply to this organism.

Reactions
1-Acyl-sn-glycerol 3-phosphate => Phosphatidate. Phosphatidate + CoA <=> 1-Acyl-sn-glycerol 3-phosphate + Acyl-CoA (R02241, EC 2.3.1.51). Catalysed by 1-acyl-sn-glycerol-3-phosphate acyltransferase: DN051_27770, DN051_29800, DN051_30840, DN051_32870, DN051_35810.
1,2-Diacyl-sn-glycerol => Triacylglycerol. Triacylglycerol + CoA <=> 1,2-Diacyl-sn-glycerol + Acyl-CoA (R02251, EC 2.3.1.20). Catalysed by wax synthase / diacylglycerol O-acyltransferase: DN051_07060, DN051_32655, DN051_37215.
sn-Glycerol 3-phosphate => Glycerol. sn-Glycerol 3-phosphate + H2O <=> Glycerol + Orthophosphate (R00841, EC 3.1.3.21). Catalysed by glycerol-1-phosphatase: DN051_29645.
Glycerol => sn-Glycerol 3-phosphate. ATP + Glycerol <=> ADP + sn-Glycerol 3-phosphate (R00847, EC 2.7.1.30). Catalysed by glycerol kinase: glpK (DN051_30340), glpK (DN051_31755), glpK (DN051_35265).
1,2-Diacyl-sn-glycerol => Phosphatidate. ATP + 1,2-Diacyl-sn-glycerol <=> ADP + Phosphatidate (R02240, EC 2.7.1.107). Catalysed by diacylglycerol kinase (ATP): DN051_30495.
Digalactosyl-diacylglycerol => 1,2-Diacyl-3-beta-D-galactosyl-sn-glycerol. Digalactosyl-diacylglycerol + H2O <=> 1,2-Diacyl-3-beta-D-galactosyl-sn-glycerol + D-Galactose (R04470, EC 3.2.1.22). Catalysed by alpha-galactosidase: DN051_08465, DN051_35495, DN051_37455.
Glycerone => Glycerone phosphate. Phosphoenolpyruvate + Glycerone <=> Pyruvate + Glycerone phosphate (R01012, EC 2.7.1.121). Catalysed by phosphoenolpyruvate---glycerone phosphotransferase subunit DhaK: dhaK (DN051_02305), dhaK (DN051_34190); phosphoenolpyruvate---glycerone phosphotransferase subunit DhaL: dhaL (DN051_02300), dhaL (DN051_34185); phosphoenolpyruvate---glycerone phosphotransferase subunit DhaM: DN051_34180.
D-Glyceraldehyde <=> D-Glycerate. D-Glyceraldehyde + NAD+ + H2O <=> D-Glycerate + NADH + H+ (R01752, EC 1.2.1.3). Catalysed by aldehyde dehydrogenase (NAD+): DN051_15850, DN051_18250, DN051_26795, DN051_30085, DN051_36510.
D-Glycerate => 2-Phospho-D-glycerate. D-Glycerate + ATP <=> 2-Phospho-D-glycerate + ADP (R08572, EC 2.7.1.165). Catalysed by glycerate 2-kinase: DN051_05465, DN051_09655.
Glycerol <=> D-Glyceraldehyde. Glycerol + NADP+ <=> D-Glyceraldehyde + NADPH + H+ (R01041, EC 1.1.1.2). Catalysed by alcohol dehydrogenase (NADP+): DN051_15700.

Name of this pathway: Glycerolipid metabolism - Streptomyces cadmiisoli
KEGG pathway scad00561
Class: Metabolism > Lipid metabolism
